MapMan bin: Secondary metabolism > phenolics > p-coumaroyl-CoA biosynthesis > phenylalanine ammonia lyase activity > substrate adaptor of regulatory SCF ubiquitin ligase (SAGL1)
Species: Brassica napus
Database: MapMan bin assignment (PLAZA 5.0)
Identifier: 9.2.1.1.3
Parent bin: Secondary metabolism > phenolics > p-coumaroyl-CoA biosynthesis > phenylalanine ammonia lyase activity

Genes assigned to this bin (6):
- A05p17580
- A06p00290
- A08p00760
- C03p92570
- C06p10240
- C06p15900
